MapMan bin: Photosynthesis > photophosphorylation > ATP synthase complex > peripheral CF1 subcomplex
Species: Eucalyptus grandis
Database: MapMan bin assignment (PLAZA 5.0)
Identifier: 1.1.9.2
Parent bin: Photosynthesis > photophosphorylation > ATP synthase complex
Child terms with annotated genes: Photosynthesis > photophosphorylation > ATP synthase complex > peripheral CF1 subcomplex > subunit gamma (2); Photosynthesis > photophosphorylation > ATP synthase complex > peripheral CF1 subcomplex > subunit delta (1)

Photosynthesis > photophosphorylation > ATP synthase complex > peripheral CF1 subcomplex > subunit gamma (2):
- LOC104445706 (ATP synthase gamma chain, chloroplastic)
- LOC104448229 (ATP synthase gamma chain, chloroplastic)

Photosynthesis > photophosphorylation > ATP synthase complex > peripheral CF1 subcomplex > subunit delta (1):
- LOC104450797 (ATP synthase subunit delta, chloroplastic)
